Peroxisome - Aspergillus luchuensis
KEGG pathway aluc04146
Organism: Aspergillus luchuensis (Eukaryotes > Fungi > Ascomycetes > Eurotiomycetes)
Projected from a reference pathway through KEGG orthologs, so not all of it need apply to this organism.
Class: Cellular Processes > Transport and catabolism

[Interactions and regulation (reference wiring, genes placed by orthology)]
- PEX1 is linked to PEX6 (relation type not given).
- PEX7 is linked to PEX5 (relation type not given).
- PEX5 is linked to PEX14 (relation type not given).
- PEX13 is linked to PEX14 (relation type not given).

[Genes]
- PEX16 (AKAW2_11270S): peroxisomal membrane protein Pex16 [K13335]
- PEX3 (AKAW2_70837A): peroxin [K13336]
- PEX19 (AKAW2_21075S): peroxisome chaperone and import receptor [K13337]
- PEX1 (AKAW2_70416A): peroxisome biosynthesis protein Pex1 [K13338; EC 3.6.4.-]
- PEX6 (AKAW2_70168A): peroxisomal assembly protein [K13339; EC 3.6.4.-]
- PEX7 (AKAW2_10266S): peroxisomal targeting signal 2 receptor [K13341]
- PEX5 (AKAW2_70590S): peroxisomal membrane signal receptor PTS1 [K13342]
- PEX14 (AKAW2_70343S): peroxisomal membrane protein Pex14 [K13343]
- PEX13 (AKAW2_70601A): peroxisomal membrane protein PAS20 [K13344]
- PEX12 (AKAW2_30188S): ubiquitin-protein ligase peroxin 12 [K13345]
- PEX10 (AKAW2_20127A): peroxisome biogenesis factor 10 [K13346; EC 2.3.2.27]
- PEX2 (AKAW2_31183A): peroxisome assembly protein (peroxin-2) [K06664; EC 2.3.2.27, 2.3.2.36]
- SYM1_1 (AKAW2_40308S): protein required for ethanol metabolism [K13348]
- SYM1_2 (AKAW2_81097A): protein required for ethanol metabolism [K13348]
- AKAW2_70637S: uncharacterized protein [K13350]
- AKAW2_40673A: uncharacterized protein [K13354]
- AKAW2_70591S: uncharacterized protein [K12261; EC 4.1.2.63]
- CEFD2 (AKAW2_40643S): isopenicillin N epimerase component 2 [K01796; EC 5.1.99.4]
- AKAW2_30790S: uncharacterized protein [K00477; EC 1.14.11.18]
- AKAW2_11689A: uncharacterized protein [K00477; EC 1.14.11.18]
- AKAW2_20056S: uncharacterized protein [K00477; EC 1.14.11.18]
- POX1 (AKAW2_12047A): fatty-acyl coenzyme A oxidase [K00232; EC 1.3.3.6]
- AKAW2_51114A: uncharacterized protein [K08764; EC 2.3.1.176]
- POT1 (AKAW2_51542S): 3-ketoacyl-CoA thiolase with broad chain length specificity [K07513; EC 2.3.1.16]
- AKAW2_20148A: uncharacterized protein [K07513; EC 2.3.1.16]
- AKAW2_60416A: uncharacterized protein [K13237; EC 1.3.1.124]
- AKAW2_40165S: uncharacterized protein [K12663; EC 5.3.3.21]
- AKAW2_20534A: uncharacterized protein [K15628; EC 7.6.2.4]
- AKAW2_40669S: uncharacterized protein [K01897; EC 6.2.1.3]
- FAA4 (AKAW2_70435S): long-chain fatty acid-CoA ligase [K01897; EC 6.2.1.3]
- AKAW2_60565A: uncharacterized protein [K13239; EC 5.3.3.8]
- AKAW2_80367S: uncharacterized protein [K13239; EC 5.3.3.8]
- AKAW2_12092A: uncharacterized protein [K13239; EC 5.3.3.8]
- NPY1 (AKAW2_40576S): NADH pyrophosphatase [K03426; EC 3.6.1.22]
- CAT2 (AKAW2_40270A): carnitine O-acetyltransferase mitochondrial [K00624; EC 2.3.1.7]
- AKAW2_30552S: uncharacterized protein [K00624; EC 2.3.1.7]
- AKAW2_40113A: putative secondary metabolism biosynthetic enzyme [K13356; EC 1.2.1.84]
- AKAW2_41126S: uncharacterized protein [K13356; EC 1.2.1.84]
- AKAW2_51794A: uncharacterized protein [K13356; EC 1.2.1.84]
- AKAW2_10419A: uncharacterized protein [K13356; EC 1.2.1.84]
- AKAW2_80537A: uncharacterized protein [K13356; EC 1.2.1.84]
- ERG12 (AKAW2_51249S): mevalonate kinase [K00869; EC 2.7.1.36]
- AKAW2_30882S: uncharacterized protein [K00830; EC 2.6.1.44, 2.6.1.45, 2.6.1.51]
- AKAW2_41172A: uncharacterized protein [K00273; EC 1.4.3.3]
- AKAW2_20429A: uncharacterized protein [K00273; EC 1.4.3.3]
- IDP1 (AKAW2_11036S): isocitrate dehydrogenase [NADP], mitochondrial precursor (oxalosuccinate decarboxylase) [K00031; EC 1.1.1.42]
- AKAW2_30849S: uncharacterized protein [K00306; EC 1.5.3.1, 1.5.3.7]
- AKAW2_60932S: uncharacterized protein [K00306; EC 1.5.3.1, 1.5.3.7]
- AKAW2_70337A: uncharacterized protein [K00306; EC 1.5.3.1, 1.5.3.7]
- AKAW2_10765S: uncharacterized protein [K00306; EC 1.5.3.1, 1.5.3.7]
- AKAW2_11650A: uncharacterized protein [K00306; EC 1.5.3.1, 1.5.3.7]
- AKAW2_11716A: uncharacterized protein [K00306; EC 1.5.3.1, 1.5.3.7]
- AKAW2_30095A: uncharacterized protein [K00306; EC 1.5.3.1, 1.5.3.7]
- AKAW2_21228A: uncharacterized protein [K01640; EC 4.1.3.4]
- AKAW2_61321A: uncharacterized protein [K11517; EC 1.1.3.15]
- AKAW2_10198S: uncharacterized protein [K11517; EC 1.1.3.15]
- AKAW2_12049A: uncharacterized protein [K11517; EC 1.1.3.15]
- AKAW2_30132S: uncharacterized protein [K11517; EC 1.1.3.15]
- AKAW2_40364A: uncharacterized protein [K03781; EC 1.11.1.6]
- CAT1 (AKAW2_40761A): catalase A [K03781; EC 1.11.1.6]
- AKAW2_41326A: uncharacterized protein [K03781; EC 1.11.1.6]
- AKAW2_50937A: uncharacterized protein [K03781; EC 1.11.1.6]
- AKAW2_51713A: uncharacterized protein [K03781; EC 1.11.1.6]
- AKAW2_61382S: uncharacterized protein [K03781; EC 1.11.1.6]
- AKAW2_20348A: uncharacterized protein [K03781; EC 1.11.1.6]
- AKAW2_20371A: uncharacterized protein [K03781; EC 1.11.1.6]
- CTA1 (AKAW2_21387S): peroxisomal catalase A [K03781; EC 1.11.1.6]
- AKAW2_51890S: uncharacterized protein [K11187; EC 1.11.1.24]
- SOD1 (AKAW2_11808S): superoxide dismutase [Cu-Zn] [K04565; EC 1.15.1.1]
- AKAW2_51475A: uncharacterized protein [K04564; EC 1.15.1.1]
- AKAW2_10360A: uncharacterized protein [K04564; EC 1.15.1.1]
- AKAW2_11367S: uncharacterized protein [K04564; EC 1.15.1.1]
- AKAW2_10209A: uncharacterized protein [K08726; EC 3.3.2.10, 3.1.3.76]
- AKAW2_51514S: uncharacterized protein [K00106; EC 1.17.1.4, 1.17.3.2]
- AKAW2_10106S: uncharacterized protein [K00106; EC 1.17.1.4, 1.17.3.2]
